Protein biosynthesis > ribosome biogenesis > small ribosomal subunit (SSU) > SSU processome > pre-40S ribosomal subunit nuclear assembly > UtpA module > assembly factor (UTP4/PCN)
Lupinus albus, MapMan bin assignment (PLAZA 5.0)

Identifier: 17.1.3.2.1.2.1
Parent bin: Protein biosynthesis > ribosome biogenesis > small ribosomal subunit (SSU) > SSU processome > pre-40S ribosomal subunit nuclear assembly > UtpA module

Genes assigned to this bin (2):
- Lalb_Chr14g0368121
- Lalb_Chr22g0355711
